Glycolysis / Gluconeogenesis - Burkholderia ubonensis
KEGG pathway bub00010
Organism: Burkholderia ubonensis (Prokaryotes > Bacteria > Betaproteobacteria > Burkholderia)
Projected from a reference pathway through KEGG orthologs, so not all of it need apply to this organism.
Class: Metabolism > Carbohydrate metabolism

Glycolysis is the process of converting glucose into pyruvate and generating small amounts of ATP (energy) and NADH (reducing power). It is a central pathway that produces important precursor metabolites: six-carbon compounds of glucose-6P and fructose-6P and three-carbon compounds of glycerone-P, glyceraldehyde-3P, glycerate-3P, phosphoenolpyruvate, and pyruvate. Acetyl-CoA, another important precursor metabolite, is produced by oxidative decarboxylation of pyruvate. When the enzyme genes of this pathway are examined in completely sequenced genomes, the reaction steps of three-carbon compounds from glycerone-P to pyruvate form a conserved core module, which is found in almost all organisms and which sometimes contains operon structures in bacterial genomes. Gluconeogenesis is a synthesis pathway of glucose from noncarbohydrate precursors. It is essentially a reversal of glycolysis with minor variations of alternative paths.

[Gluconeogenesis, oxaloacetate => fructose-6P (module M00003, complete in this genome)]
(1) Oxaloacetate => Phosphoenolpyruvate. GTP + Oxaloacetate <=> GDP + Phosphoenolpyruvate + CO2 (R00431, EC 4.1.1.32). Catalysed by phosphoenolpyruvate carboxykinase (GTP): BW23_5194. Alternatively: ITP + Oxaloacetate <=> IDP + Phosphoenolpyruvate + CO2 (R00726, EC 4.1.1.32). Catalysed by phosphoenolpyruvate carboxykinase (GTP): BW23_5194.
(2) Phosphoenolpyruvate <=> 2-Phospho-D-glycerate. 2-Phospho-D-glycerate <=> Phosphoenolpyruvate + H2O (R00658, EC 4.2.1.11). Catalysed by enolase 1/2/3: eno (BW23_2809).
(3) 2-Phospho-D-glycerate <=> 3-Phospho-D-glycerate (R01518, EC 5.4.2.11). Catalysed by 2,3-bisphosphoglycerate-dependent phosphoglycerate mutase: gpmA (BW23_2027); 2,3-bisphosphoglycerate-dependent phosphoglycerate mutase: BW23_1050.
(4) 3-Phospho-D-glycerate <=> 3-Phospho-D-glyceroyl phosphate. ATP + 3-Phospho-D-glycerate <=> ADP + 3-Phospho-D-glyceroyl phosphate (R01512, EC 2.7.2.3). Catalysed by phosphoglycerate kinase: BW23_2266.
(5) 3-Phospho-D-glyceroyl phosphate <=> D-Glyceraldehyde 3-phosphate. D-Glyceraldehyde 3-phosphate + Orthophosphate + NAD+ <=> 3-Phospho-D-glyceroyl phosphate + NADH + H+ (R01061, EC 1.2.1.12). Catalysed by glyceraldehyde 3-phosphate dehydrogenase (phosphorylating): gap (BW23_1099).
(6) D-Glyceraldehyde 3-phosphate <=> Glycerone phosphate (R01015, EC 5.3.1.1). Catalysed by triosephosphate isomerase (TIM): tpiA (BW23_2610).
(7) Glycerone phosphate + D-Glyceraldehyde 3-phosphate <=> D-Fructose 1,6-bisphosphate. D-Fructose 1,6-bisphosphate <=> Glycerone phosphate + D-Glyceraldehyde 3-phosphate (R01068, EC 4.1.2.13). Catalysed by fructose-bisphosphate aldolase, class I: BW23_3484; fructose-bisphosphate aldolase, class II: fba (BW23_2268).
(8) D-Fructose 1,6-bisphosphate => D-Fructose 6-phosphate. D-Fructose 1,6-bisphosphate + H2O <=> D-Fructose 6-phosphate + Orthophosphate (R00762, EC 3.1.3.11). Catalysed by fructose-1,6-bisphosphatase I: BW23_721.

[Pyruvate oxidation, pyruvate => acetyl-CoA (module M00307, complete in this genome)]
(1) Pyruvate + Thiamin diphosphate => 2-(alpha-Hydroxyethyl)thiamine diphosphate. Pyruvate + Thiamin diphosphate <=> 2-(alpha-Hydroxyethyl)thiamine diphosphate + CO2 (R00014, EC 1.2.4.1). Catalysed by pyruvate dehydrogenase E1 component: aceE (BW23_2779).
(2) 2-(alpha-Hydroxyethyl)thiamine diphosphate + Enzyme N6-(lipoyl)lysine <=> [Dihydrolipoyllysine-residue acetyltransferase] S-acetyldihydrolipoyllysine + Thiamin diphosphate (R03270, EC 1.2.4.1). Catalysed by pyruvate dehydrogenase E1 component: aceE.
(3) [Dihydrolipoyllysine-residue acetyltransferase] S-acetyldihydrolipoyllysine <=> Acetyl-CoA + Enzyme N6-(dihydrolipoyl)lysine. Acetyl-CoA + Enzyme N6-(dihydrolipoyl)lysine <=> CoA + [Dihydrolipoyllysine-residue acetyltransferase] S-acetyldihydrolipoyllysine (R02569, EC 2.3.1.12). Catalysed by pyruvate dehydrogenase E2 component (dihydrolipoyllysine-residue acetyltransferase): aceF (BW23_2780).
  Alternative to steps 1-3: Pyruvate => Acetyl-CoA. Pyruvate + CoA + NAD+ <=> Acetyl-CoA + CO2 + NADH + H+ (R00209, EC 1.2.1.104). Catalysed by pyruvate dehydrogenase E1 component: aceE; dihydrolipoyl dehydrogenase: lpdA (BW23_237), lpdA (BW23_2781), lpdA (BW23_5911); pyruvate dehydrogenase E2 component (dihydrolipoyllysine-residue acetyltransferase): aceF.
(4) Enzyme N6-(dihydrolipoyl)lysine <=> Enzyme N6-(lipoyl)lysine. Enzyme N6-(dihydrolipoyl)lysine + NAD+ <=> Enzyme N6-(lipoyl)lysine + NADH + H+ (R07618, EC 1.8.1.4). Catalysed by dihydrolipoyl dehydrogenase: lpdA.

[Glycolysis (Embden-Meyerhof pathway), glucose => pyruvate (module M00001, partly present)]
(1) alpha-D-Glucose => alpha-D-Glucose 6-phosphate. ATP + alpha-D-Glucose <=> ADP + alpha-D-Glucose 6-phosphate (R01786, EC 2.7.1.2). Catalysed by glucokinase: glk (BW23_4310), glk (BW23_781).
(2) alpha-D-Glucose 6-phosphate <=> D-Fructose 6-phosphate (R13199, EC 5.3.1.9). Catalysed by glucose-6-phosphate isomerase: BW23_3074.
(3) D-Fructose 6-phosphate => D-Fructose 1,6-bisphosphate. Reaction R00756 or R05805. No gene is listed for this step.
(4) D-Fructose 1,6-bisphosphate <=> Glycerone phosphate + D-Glyceraldehyde 3-phosphate. Reaction R01068 (BW23_3484, fba), as in step 7 of module M00003.
(5) Glycerone phosphate <=> D-Glyceraldehyde 3-phosphate. Reaction R01015 (tpiA), as in step 6 of module M00003.
(6) D-Glyceraldehyde 3-phosphate <=> 3-Phospho-D-glyceroyl phosphate. Reaction R01061 (gap), as in step 5 of module M00003.
(7) 3-Phospho-D-glyceroyl phosphate <=> 3-Phospho-D-glycerate. Reaction R01512 (BW23_2266), as in step 4 of module M00003.
(8) 3-Phospho-D-glycerate <=> 2-Phospho-D-glycerate. Reaction R01518 (gpmA, BW23_1050), as in step 3 of module M00003.
(9) 2-Phospho-D-glycerate <=> Phosphoenolpyruvate. Reaction R00658 (eno), as in step 2 of module M00003.
(10) Phosphoenolpyruvate => Pyruvate. ATP + Pyruvate <=> ADP + Phosphoenolpyruvate (R00200, EC 2.7.1.40). Catalysed by pyruvate kinase: pyk (BW23_2267).

[Further reactions]
  alpha-D-Glucose <=> beta-D-Glucose (R01602, EC 5.1.3.3). Catalysed by aldose 1-epimerase: BW23_1112, BW23_6291.
  beta-D-Glucose => beta-D-Glucose 6-phosphate. ATP + beta-D-Glucose <=> ADP + beta-D-Glucose 6-phosphate (R01600, EC 2.7.1.2). Catalysed by glucokinase: glk.
  alpha-D-Glucose 6-phosphate <=> beta-D-Glucose 6-phosphate (R02739, EC 5.3.1.9). Catalysed by glucose-6-phosphate isomerase: BW23_3074.
  alpha-D-Glucose 6-phosphate <=> beta-D-Fructose 6-phosphate (R02740, EC 5.3.1.9). Catalysed by glucose-6-phosphate isomerase: BW23_3074.
  D-Glyceraldehyde 3-phosphate => 3-Phospho-D-glycerate. D-Glyceraldehyde 3-phosphate + NADP+ + H2O <=> 3-Phospho-D-glycerate + NADPH + H+ (R01058, EC 1.2.1.9). Catalysed by glyceraldehyde-3-phosphate dehydrogenase (NADP+): BW23_4245.
  Pyruvate <=> Phosphoenolpyruvate. ATP + Pyruvate + H2O <=> AMP + Phosphoenolpyruvate + Orthophosphate (R00199, EC 2.7.9.2). Catalysed by pyruvate, water dikinase: ppsA (BW23_2995).
  Acetate => Acetyl-CoA. ATP + Acetate + CoA <=> AMP + Diphosphate + Acetyl-CoA (R00235, EC 6.2.1.1). Catalysed by acetyl-CoA synthetase: acs (BW23_2675), BW23_3395, BW23_403, acs (BW23_5613), BW23_6237.
  Acetaldehyde <=> Acetate. Acetaldehyde + NAD+ + H2O <=> Acetate + NADH + H+ (R00710, EC 1.2.1.3). Catalysed by aldehyde dehydrogenase (NAD+): BW23_2466, BW23_3223, BW23_5972.
  Acetaldehyde <=> Acetate. Acetaldehyde + NADP+ + H2O <=> Acetate + NADPH + H+ (R00711, EC 1.2.1.-). Catalysed by aldehyde dehydrogenase: acoD (BW23_1578).
  Ethanol <=> Acetaldehyde. Ethanol + NADP+ <=> Acetaldehyde + NADPH + H+ (R00746, EC 1.1.1.2). Catalysed by alcohol dehydrogenase (NADP+): BW23_1780.
  Ethanol <=> Acetaldehyde. Ethanol + NAD+ <=> Acetaldehyde + NADH + H+ (R00754, EC 1.1.1.1). Catalysed by S-(hydroxymethyl)glutathione dehydrogenase / alcohol dehydrogenase: BW23_2290; alcohol dehydrogenase, propanol-preferring: adhA (BW23_5205), BW23_6087.
  D-Glucose 1-phosphate => alpha-D-Glucose. D-Glucose 1-phosphate + H2O <=> alpha-D-Glucose + Orthophosphate (R00947, EC 3.1.3.10). Catalysed by glucose-1-phosphatase: BW23_4927.
  D-Glucose 1-phosphate <=> alpha-D-Glucose 6-phosphate (R00959, EC 5.4.2.2). Catalysed by phosphomannomutase / phosphoglucomutase: BW23_833.
  Ethanol <=> Acetaldehyde. Ethanol + 2 Ferricytochrome c <=> 2 Ferrocytochrome c + Acetaldehyde + 2 H+ (R05198, EC 1.1.2.8). Catalysed by alcohol dehydrogenase (cytochrome c): BW23_3523.
  Ethanol => Acetaldehyde. Ethanol + Ubiquinone <=> Acetaldehyde + Ubiquinol (R09479, EC 1.1.5.5). Catalysed by alcohol dehydrogenase (quinone), cytochrome c subunit: BW23_5037, BW23_5268.

[Compounds on the reference map, across all species]
Pyruvate; Acetyl-CoA; D-Glucose; Acetate; Oxaloacetate; Thiamin diphosphate; Phosphoenolpyruvate; Acetaldehyde; D-Fructose 6-phosphate; D-Glucose 1-phosphate; Glycerone phosphate; D-Glyceraldehyde 3-phosphate; (S)-Lactate; 3-Phospho-D-glycerate; beta-D-Glucose; 3-Phospho-D-glyceroyl phosphate; alpha-D-Glucose; D-Fructose 1,6-bisphosphate; Ethanol; 2-Phospho-D-glycerate; alpha-D-Glucose 6-phosphate; 2,3-Bisphospho-D-glycerate; beta-D-Glucose 6-phosphate; Salicin; 2-(alpha-Hydroxyethyl)thiamine diphosphate; Arbutin; Arbutin 6-phosphate; Salicin 6-phosphate; Enzyme N6-(lipoyl)lysine; Enzyme N6-(dihydrolipoyl)lysine; [Dihydrolipoyllysine-residue acetyltransferase] S-acetyldihydrolipoyllysine

[Modules complete in this genome]
  Glycolysis, core module involving three-carbon compounds (M00002)
  Gluconeogenesis, oxaloacetate => fructose-6P (M00003)
  Pyruvate oxidation, pyruvate => acetyl-CoA (M00307)

[Related pathways]
  Citrate cycle (TCA cycle); Pentose phosphate pathway; Starch and sucrose metabolism; Pyruvate metabolism; Propanoate metabolism; Carbon fixation by Calvin cycle
